# Nucleotide metabolism > pyrimidines > de novo biosynthesis > carbamoyl phosphate synthetase heterodimer > large subunit

Organism: Ceratophyllum demersum
Source: MapMan bin assignment (PLAZA 5.0)

Genes assigned to this bin (2):
- CDE02G3705
- CDE08G0949

Identifier: 6.2.1.1.1
Parent bin: Nucleotide metabolism > pyrimidines > de novo biosynthesis > carbamoyl phosphate synthetase heterodimer
